One subsystem of AGORA2 Eubacterium pyruvativorans KHPC4, a genome-scale metabolic model of Eubacterium pyruvativorans KHPC4, version 2.01: 23 reactions and 16 genes.

1. (R)-2,3-Dihydroxy-3-methylpentanoate:NADP+ oxidoreductase, EC 1.1.1.86
   (R)-2,3-Dihydroxy-3-methylpentanoate + NADP+ <=> (R)-3-Hydroxy-3-methyl-2-oxopentanoate + H+ + NADPH  (cytosol)
   Genes: BM268_RS02725

2. (S)-2-Aceto-2-hydroxybutanoate isomerase, EC 1.1.1.86, 5.4.99.3
   (S)-2-Aceto-2-hydroxybutanoate <=> (R)-3-Hydroxy-3-methyl-2-oxopentanoate  (cytosol)
   Genes: BM268_RS02725

3. acyl-CoA dehydrogenase (Isobutiryl-CoA), EC 1.3.8.1
   2 isobutyryl-CoA(4-) + O2 => 2 2-Methylprop-2-enoyl-CoA + 2 H2O  (cytosol)
   Genes: BM268_RS04380 or BM268_RS00130

4. dihydroxy-acid dehydratase (2,3-dihydroxy-3-methylbutanoate), EC 4.2.1.9
   (R)-2,3-Dihydroxy-3-methylbutanoate => 3-methyl-2-oxobutanoate + H2O  (cytosol)
   Genes: BM268_RS02730

5. 3-methyl-2-oxobutanoate synthase, EC 2.3.3.13, 4.1.3.12
   3-Carboxy-3-hydroxy-4-methylpentanoate + CoA + H+ <=> 3-methyl-2-oxobutanoate + Acetyl-CoA + H2O  (cytosol)
   Genes: BM268_RS02720

6. Valine Transaminase, EC 2.6.1.42, 2.6.1.6
   2-Oxoglutarate + L-valine <=> 3-methyl-2-oxobutanoate + L-glutamate  (cytosol)
   Genes: BM268_RS05030 or BM268_RS07345

7. Isoleucine Transaminase, EC 2.6.1.42
   2-Oxoglutarate + L-isoleucine <=> 3-methyl-2-oxopentanoate + L-glutamate  (cytosol)
   Genes: BM268_RS05030 or BM268_RS07345

8. 2-oxoisovalerate dehydrogenase (acylating; 3-methyl-2-oxopentanoate), EC 1.2.1.25
   3-methyl-2-oxopentanoate + CoA + NAD+ => 2-methylbutanoyl-CoA(4-) + CO2 + NADH  (cytosol)

9. (S)-2-methylbutanoyl-CoA:oxygen 2,3-oxidoreductase, EC 1.3.8.1
   2 2-methylbutanoyl-CoA(4-) + O2 => 2 2-methylcrotonoyl-CoA(4-) + 2 H2O  (cytosol)
   Genes: BM268_RS04380 or BM268_RS00130

10. Leucine Transaminase, EC 2.6.1.42, 2.6.1.6, 2.6.1.67
   2-Oxoglutarate + L-leucine <=> 4-methyl-2-oxopentanoate + L-glutamate  (cytosol)
   Genes: BM268_RS05030 or BM268_RS07345

11. 2-oxoisovalerate dehydrogenase (acylating; 4-methyl-2-oxopentaoate), EC 1.2.1.25
   4-methyl-2-oxopentanoate + CoA + NAD+ <=> CO2 + Isovaleryl-CoA + NADH  (cytosol)

12. Dihydroxy-acid dehydratase (2,3-dihydroxy-3-methylpentanoate), EC 4.2.1.9
   (R)-2,3-Dihydroxy-3-methylpentanoate => 3-methyl-2-oxopentanoate + H2O  (cytosol)
   Genes: BM268_RS02730

13. 3-isopropylmalate dehydrogenase (EC 1.1.1.85)
   3-Carboxy-2-hydroxy-4-methylpentanoate + NAD+ <=> 3-Carboxy-4-methyl-2-oxopentanoate + H+ + NADH  (cytosol)
   Genes: BM268_RS02705 or BM268_RS03920

14. 3-isopropylmalate dehydratase, EC 4.2.1.33
   3-Carboxy-2-hydroxy-4-methylpentanoate <=> 2-Isopropylmaleate + H2O  (cytosol)
   Genes: BM268_RS02710 or BM268_RS02715 or (BM268_RS02715 and BM268_RS02710)

15. 2-isopropylmalate hydratase, EC 4.2.1.33
   2-Isopropylmaleate + H2O <=> 3-Carboxy-3-hydroxy-4-methylpentanoate  (cytosol)
   Genes: BM268_RS02710 or BM268_RS02715 or (BM268_RS02715 and BM268_RS02710)

16. ketol-acid reductoisomerase (2,3-dihydroxy-3-methylbutanoate), EC 1.1.1.86
   (R)-2,3-Dihydroxy-3-methylbutanoate + NADP+ <=> (S)-2-Acetolactate + H+ + NADPH  (cytosol)
   Genes: BM268_RS02725

17. 2-Acetolactate pyruvate-lyase (carboxylating), EC 2.2.1.6
   (S)-2-Acetolactate + Thiamine diphosphate <=> Hydroxy ethyl Thiamin diphosphate + Pyruvate  (cytosol)
   Genes: BM268_RS05370 and BM268_RS05375

18. (S)-2-Aceto-2-hydroxybutanoate pyruvate-lyase (carboxylating), EC 2.2.1.6
   2-Oxobutanoate + Hydroxy ethyl Thiamin diphosphate <=> (S)-2-Aceto-2-hydroxybutanoate + Thiamine diphosphate  (cytosol)
   Genes: BM268_RS05370 and BM268_RS05375

19. pyruvatethiamin diphosphate acetaldehydetransferase, EC 2.2.1.6
   H+ + Pyruvate + Thiamine diphosphate => CO2 + Hydroxy ethyl Thiamin diphosphate  (cytosol)
   Genes: (BM268_RS05370 and BM268_RS05375) or (unknown gene and BM268_RS04525)

20. Lipoamide synthase, EC 1.2.4.1
   S-Acetyldihydrolipoamide + Thiamine diphosphate => Hydroxy ethyl Thiamin diphosphate + lipoamide  (cytosol)
   Genes: BM268_RS04525 and unknown gene

21. (S)-2-Acetolactate isomerase, EC 5.4.99.3, 1.1.1.86
   (S)-2-Acetolactate <=> 2-Oxo-3-hydroxyisovalerate  (cytosol)
   Genes: BM268_RS02725

22. ketol-acid reductoisomerase (2,3-dihydroxy-3-methylbutanoate), EC 1.1.1.86
   (R)-2,3-Dihydroxy-3-methylbutanoate + NADP+ <=> 2-Oxo-3-hydroxyisovalerate + H+ + NADPH  (cytosol)
   Genes: BM268_RS02725

23. 2-Methylacetyl-CoA thiolase, EC 2.3.1.16
   2-methylacetoacetyl-CoA(4-) + CoA => Acetyl-CoA + Propanoyl-CoA  (cytosol)
   Genes: BM268_RS04400 or BM268_RS07265

Genes: BM268_RS02725, BM268_RS02720, BM268_RS05370, BM268_RS05375, BM268_RS04525, BM268_RS04380, BM268_RS00130, BM268_RS02730, BM268_RS05030, BM268_RS07345, BM268_RS02705, BM268_RS03920, BM268_RS02710, BM268_RS02715, BM268_RS04400, BM268_RS07265

Subsystem: Valine, leucine, and isoleucine metabolism